Phytic acid biosynthesis

Organism: Panicum hallii ("FIL2")
Source: Plant Reactome R-PHA-9640027; GO: myo-inositol hexakisphosphate biosynthetic process (GO:0010264)

Inferred computationally, by protein orthology, from the curated rice pathway; names of forms and residue numbers follow that pathway's proteins.

Part of: Secondary metabolism
Child pathways:
- Phytic acid biosynthesis (lipid-independent)

Members (sub-pathways included) (10): GQ55_1G169100, GQ55_1G243900, GQ55_1G439800, GQ55_2G323700, GQ55_9G103000, GQ55_9G170500, GQ55_9G374900, GQ55_9G383600, GQ55_9G554500, GQ55_9G581000